One subsystem of Gut microbiome atlas model msp_1679, a genome-scale metabolic model of unclassified Niameybacter (metagenomic species pangenome msp_1679): 9 reactions.
The model file names no subsystems; reactions are grouped by the subsystem or pathway that their identifiers have in BiGG, VMH, KEGG or MetaCyc, so a group may be only a fragment of its pathway.

1. ATP:pyruvate,orthophosphate phosphotransferase, EC 2.7.9.1
   PPi + AMP + Phosphoenolpyruvate => ATP + Phosphate + Pyruvate + H+  (cytosol)

2. Acetyl-CoA:formate C-acetyltransferase, EC 2.3.1.54
   CoA + Pyruvate => Acetyl-CoA + Formate  (cytosol)

3. (S)-Malate:NADP+ oxidoreductase(oxaloacetate-decarboxylating), EC 1.1.1.38, 1.1.1.39, 1.1.1.40, 4.1.1.3
   NAD + L-Malate <=> NADH + CO2 + Pyruvate  (cytosol)

4. (S)-Malate:NADP+ oxidoreductase(oxaloacetate-decarboxylating), EC 1.1.1.38, 1.1.1.39, 1.1.1.40, 4.1.1.3
   NADP + L-Malate <=> NADPH + CO2 + Pyruvate  (cytosol)

5. Oxaloacetate carboxy-lyase, EC 4.1.1.3
   Oxaloacetate + H+ => CO2 + Pyruvate  (cytosol)

6. Acetyl adenylate:CoA ligase (AMP-forming), EC 6.2.1.1
   CoA + Acetyl adenylate => AMP + Acetyl-CoA  (cytosol)

7. Acetate:CoA ligase (AMP-forming), EC 6.2.1.1
   PPi + Acetyl adenylate => ATP + Acetate + H+  (cytosol)

8. S-(2-Hydroxyacyl)glutathione hydrolase, EC 3.1.2.6
   H2O + (R)-S-Lactoylglutathione => GSH + H+ + D-Lactate  (cytosol)

9. NTP:pyruvate O2-phosphotransferase, EC 2.7.1.40
   Phosphoenolpyruvate + NDP => Pyruvate + NTP  (cytosol)

Subsystem: Pyruvate metabolism